A KEGG organism pathway
Organism: Fusarium musae (Eukaryotes > Fungi > Ascomycetes > Sordariomycetes)
Derived from the reference map by orthology, which does not show that the pathway is active here.

[Interactions and regulation (reference wiring, genes placed by orthology)]
* D-Glucose is linked to J7337_007898 [GNAI]/J7337_009614 [GNAI] (relation type not given).
* J7337_007898 [GNAI]/J7337_009614 [GNAI] activates J7337_000659 [adenylate cyclase].
* RAS1/J7337_004398 [KRAS] activates J7337_000659 [adenylate cyclase].
* J7337_001625 [HRAD1] binds J7337_000913 [HRAD17].
* The complex of J7337_005147 [MAD2] + J7337_009381 [MAD1] inhibits the complex of J7337_006743 [APC1] group (J7337_006743 [APC1], J7337_000838 [APC2], J7337_009654 [APC3], J7337_009710 [APC4], J7337_008829 [APC5], J7337_006760 [APC6], J7337_002548 [APC8], J7337_009887 [APC10]) + J7337_001433 [CDC20].
* J7337_002434 [PKA]/J7337_008285 [PKA] activates J7337_005762 [EFG1] by phosphorylation.
* J7337_005894 [SWE1] inhibits CDC2_1/CDC2_2 by phosphorylation.
* J7337_009642 [ESP1] inhibits the complex of J7337_002522 [SMC3] + J7337_010646 [SMC1] + J7337_008605 [REC8] + J7337_002920 [STAG1_2] and J7337_000998 [CDC14].
* J7337_000998 [CDC14] indirectly activates CDC2_1/CDC2_2.
* J7337_009642 [ESP1] inhibits the complex of J7337_002522 [SMC3] + J7337_010646 [SMC1] + J7337_008605 [REC8] + J7337_002920 [STAG1_2].
* J7337_002434 [PKA]/J7337_008285 [PKA] inhibits J7337_000584 [RIM15] by phosphorylation.
* CDC2_1/CDC2_2 activates J7337_000856 [CDC6] by phosphorylation.
* J7337_000856 [CDC6] binds J7337_000560 [ORC1] group (J7337_000560 [ORC1], J7337_006791 [ORC2], J7337_000681 [ORC3], J7337_004587 [ORC4], J7337_000417 [ORC6]).
* J7337_000560 [ORC1] group binds MCM5 group (MCM5, MCM2, J7337_002883 [MCM7], J7337_001035 [MCM4], J7337_010663 [MCM3], J7337_005311 [MCM6]).
* J7337_011888 [IME2] activates J7337_004471 [NDT80] by phosphorylation.
* The complex of PPP2R5D + PPH1/J7337_009717 [PPP2R1] indirectly activates J7337_008605 [REC8].
* J7337_004151 [CDC45] binds MCM5 group.
* The complex of J7337_010800 [CDC7] + J7337_003805 [DBF4] activates MCM5 group by phosphorylation.

[Genes]
* J7337_008019: hypothetical protein [K07203; EC 2.7.11.1]
* CDC2_1 (J7337_008483): Cell division control protein 2 [K04563; EC 2.7.11.22]
* CDC2_2 (J7337_013404): Cell division control protein 2 [K04563; EC 2.7.11.22]
* J7337_003309: hypothetical protein [K08139]
* RCO3 (J7337_003765): glucose transporter [K08139]
* J7337_004764: hypothetical protein [K08139]
* J7337_005144: hypothetical protein [K08139]
* J7337_008008: hypothetical protein [K08139]
* J7337_011348: hypothetical protein [K08139]
* J7337_012097: hypothetical protein [K08139]
* J7337_012232: hypothetical protein [K08139]
* J7337_013450: hypothetical protein [K08139]
* SNF1 (J7337_005536): Protein kinase [K12761; EC 2.7.11.1]
* J7337_007898: hypothetical protein [K04630]
* J7337_009614: hypothetical protein [K04630]
* J7337_004398: hypothetical protein [K07827]
* RAS1 (J7337_005748): Ras GTPase [K07827]
* J7337_000659: hypothetical protein [K01768; EC 4.6.1.1]
* J7337_002434: hypothetical protein [K04345; EC 2.7.11.11]
* J7337_008285: hypothetical protein [K04345; EC 2.7.11.11]
* J7337_005762: hypothetical protein [K12763]
* J7337_011888: hypothetical protein [K12765; EC 2.7.11.1]
* J7337_000856: hypothetical protein [K02213]
* J7337_000560: hypothetical protein [K02603]
* J7337_006791: hypothetical protein [K02604]
* J7337_000681: hypothetical protein [K02605]
* J7337_004587: hypothetical protein [K02606]
* J7337_000417: hypothetical protein [K02608]
* MCM2 (J7337_005168): MCM DNA helicase complex subunit [K02540; EC 5.6.2.3]
* J7337_010663: hypothetical protein [K02541; EC 5.6.2.3]
* J7337_001035: hypothetical protein [K02212; EC 5.6.2.3]
* MCM5 (J7337_002544): minichromosome maintenance protein 5 [K02209; EC 5.6.2.3]
* J7337_005311: hypothetical protein [K02542; EC 5.6.2.3]
* J7337_002883: DNA replication licensing factor MCM7 [K02210; EC 5.6.2.3]
* J7337_004151: hypothetical protein [K06628]
* J7337_010800: hypothetical protein [K02214; EC 2.7.11.1]
* J7337_003805: hypothetical protein [K02309]
* J7337_000584: hypothetical protein [K12767; EC 2.7.11.36]
* J7337_006615: hypothetical protein [K10878]
* J7337_004471: hypothetical protein [K12769]
* J7337_000998: hypothetical protein [K06639; EC 3.1.3.16, 3.1.3.48]
* PZH1 (J7337_001284): serine/threonine protein phosphatase Pzh1 [K06269; EC 3.1.3.16]
* J7337_002417: hypothetical protein [K06269; EC 3.1.3.16]
* J7337_005894: hypothetical protein [K03114; EC 2.7.11.1]
* J7337_001625: hypothetical protein [K02830; EC 3.1.11.2]
* J7337_000913: hypothetical protein [K06662]
* J7337_000394: hypothetical protein [K02216; EC 2.7.11.1]
* J7337_009642: hypothetical protein [K02365; EC 3.4.22.49]
* J7337_010646: hypothetical protein [K06636]
* J7337_002522: hypothetical protein [K06669]
* J7337_008605: hypothetical protein [K12780]
* J7337_002920: hypothetical protein [K06671]
* J7337_005147: hypothetical protein [K02537]
* J7337_009381: hypothetical protein [K06679]
* J7337_006743: hypothetical protein [K03348]
* J7337_000838: hypothetical protein [K03349]
* J7337_009654: hypothetical protein [K03350]
* J7337_009710: hypothetical protein [K03351]
* J7337_008829: hypothetical protein [K03352]
* J7337_006760: hypothetical protein [K03353]
* J7337_002548: hypothetical protein [K03355]
* J7337_009887: hypothetical protein [K03357]
* J7337_001433: hypothetical protein [K03363]
* J7337_000548: hypothetical protein [K02178; EC 2.7.11.1]
* PPP2R5D (J7337_006585): Serine/threonine-protein phosphatase 2A 56 kDa regulatory subunit delta isoform [K11584]
* PPH1 (J7337_004360): Serine/threonine-protein phosphatase PP2A catalytic subunit [K04382; EC 3.1.3.16]
* J7337_009717: hypothetical protein [K03456]

This pathway is Meiosis - yeast - Fusarium musae.
KEGG pathway fmu04113
Class: Cellular Processes > Cell growth and death

During meiosis, a single round of DNA replication is followed by two rounds of chromosome segregation, called meiosis I and meiosis II. At meiosis I, one pair of sister chromatids recombines with, then segregates from, its homologous pair, while the sister chromatids segregate from each other at meoisis II. In yeast, the switch to enter growth phase or meiosis phase is controlled by nutritional signals. At the onset of meiosis, nutritional signaling pathways converge on transcriptional regulation of Ime1. Ime1 is a transcriptional activator to promote expression of early meiosis-specific genes required for pre-meiotic DNA replication and meiotic recombination. Two of the early meiosis-specific genes, a transcriptional activator, Ndt80, and a CDK2 homolog, Ime2, are required for the transcription of middle meiosis-specific genes, which includes B-type cyclin genes and genes involved in spore wall formation. Polo-like kinase Cdc5, whose expression is activated by Ndt80, is required for the critical step in meiotic progression. Cdc5 regulates sister-kinetochore co-orientation by promoting the localization of Mam1 and Lrs4, components of the co-orientation complex, to kinetochores. Cdc5 also phosphorylates the meiotic cohesin subunit Rec8, which is essential for its cleavage and removal by separase. Moreover, Cdc5 promotes the release of protein phosphatase Cdc14 from the nuclezus, which is required for anaphase I spindle disassembly and exit from meiosis I. The centromeric protein Sgo1 is a key regulator of meiotic chromosome segregation. Sgo1 with PP2A may protect pericentromeric but not arm cohesion of sister chromatids during meiosis I. Sgo1 then disappears at meiosis II to allow sister chromatids to separate.
